Methane metabolism - Sodalis praecaptivus
KEGG pathway sod00680
Organism: Sodalis praecaptivus (Prokaryotes > Bacteria > Enterobacteria > Sodalis)
The steps and any description are KEGG's general ones. This genome's genes are matched to them by orthology.
Class: Metabolism > Energy metabolism

Formaldehyde assimilation, ribulose monophosphate pathway (module M00345, complete in this genome)
(1) D-Ribulose 5-phosphate + Formaldehyde <=> D-arabino-Hex-3-ulose 6-phosphate (R05338, EC 4.1.2.43). Catalysed by 3-hexulose-6-phosphate synthase: Sant_0061.
(2) D-arabino-Hex-3-ulose 6-phosphate <=> D-Fructose 6-phosphate (R05339, EC 5.3.1.27). Catalysed by 6-phospho-3-hexuloisomerase: Sant_0060, Sant_0809.
(3) D-Fructose 6-phosphate => D-Fructose 1,6-bisphosphate. ATP + D-Fructose 6-phosphate <=> ADP + D-Fructose 1,6-bisphosphate (R00756, EC 2.7.1.11). Catalysed by 6-phosphofructokinase 1: pfkA (Sant_3982), Sant_P0162.
(4) D-Fructose 1,6-bisphosphate <=> D-Glyceraldehyde 3-phosphate. D-Fructose 1,6-bisphosphate <=> Glycerone phosphate + D-Glyceraldehyde 3-phosphate (R01068, EC 4.1.2.13). Catalysed by fructose-bisphosphate aldolase, class II: Sant_0053, Sant_2354, Sant_0319, Sant_0320, fbaA (Sant_0765); fructose-bisphosphate aldolase, class I: Sant_0681.

Serine biosynthesis, glycerate-3P => serine (module M00020, complete in this genome)
(1) 3-Phospho-D-glycerate => 3-Phosphonooxypyruvate. 3-Phospho-D-glycerate + NAD+ <=> 3-Phosphonooxypyruvate + NADH + H+ (R01513, EC 1.1.1.95). Catalysed by D-3-phosphoglycerate dehydrogenase / 2-oxoglutarate reductase: serA (Sant_0771), Sant_1753.
(2) 3-Phosphonooxypyruvate => O-Phospho-L-serine. O-Phospho-L-serine + 2-Oxoglutarate <=> 3-Phosphonooxypyruvate + L-Glutamate (R04173, EC 2.6.1.52). Catalysed by phosphoserine aminotransferase: serC (Sant_2634).
(3) O-Phospho-L-serine => L-Serine. O-Phospho-L-serine + H2O <=> L-Serine + Orthophosphate (R00582, EC 3.1.3.3). Catalysed by phosphoserine phosphatase: serB (Sant_3422).

Further reactions
  Glycine => L-Serine. 5,10-Methylenetetrahydrofolate + Glycine + H2O <=> Tetrahydrofolate + L-Serine (R00945, EC 2.1.2.1). Catalysed by glycine hydroxymethyltransferase: glyA (Sant_1118).
  2-Phospho-D-glycerate <=> Phosphoenolpyruvate. 2-Phospho-D-glycerate <=> Phosphoenolpyruvate + H2O (R00658, EC 4.2.1.11). Catalysed by enolase 1/2/3: eno (Sant_3261), Sant_P0239.
  Phosphoenolpyruvate => Oxaloacetate. Orthophosphate + Oxaloacetate <=> H2O + Phosphoenolpyruvate + CO2 (R00345, EC 4.1.1.31). Catalysed by phosphoenolpyruvate carboxylase: ppc (Sant_3959).
  Oxaloacetate => (S)-Malate. (S)-Malate + NAD+ <=> Oxaloacetate + NADH + H+ (R00342, EC 1.1.1.37). Catalysed by malate dehydrogenase: mdh (Sant_3475).
  Acetate <=> Acetyl phosphate. ATP + Acetate <=> ADP + Acetyl phosphate (R00315, EC 2.7.2.1). Catalysed by acetate kinase: ackA (Sant_1334).
  Acetyl phosphate <=> Acetyl-CoA. Acetyl-CoA + Orthophosphate <=> CoA + Acetyl phosphate (R00230, EC 2.3.1.8). Catalysed by phosphate acetyltransferase: pta (Sant_1333).
  Acetate <=> Acetyl-CoA. ATP + Acetate + CoA <=> AMP + Diphosphate + Acetyl-CoA (R00235, EC 6.2.1.1). Catalysed by acetyl-CoA synthetase: acs (Sant_3845).
  (2R)-3-Sulfolactate => 3-Sulfopyruvate. (2R)-3-Sulfolactate + NAD+ <=> 3-Sulfopyruvate + NADH + H+ (R07136, EC 1.1.1.37). Catalysed by malate dehydrogenase: mdh.
  D-Fructose 1,6-bisphosphate => D-Fructose 6-phosphate. D-Fructose 1,6-bisphosphate + H2O <=> D-Fructose 6-phosphate + Orthophosphate (R00762, EC 3.1.3.11). Catalysed by fructose-1,6-bisphosphatase II: glpX (Sant_3976); fructose-1,6-bisphosphatase I: fbp (Sant_3479).
  L-Serine => 5,10-Methylenetetrahydromethanopterin. L-Serine + 5,6,7,8-Tetrahydromethanopterin <=> 5,10-Methylenetetrahydromethanopterin + Glycine + H2O (R09099, EC 2.1.2.1). Catalysed by glycine hydroxymethyltransferase: glyA.
  2-Phospho-D-glycerate <=> 3-Phospho-D-glycerate (R01518, EC 5.4.2.11). Catalysed by 2,3-bisphosphoglycerate-dependent phosphoglycerate mutase: gpmA (Sant_2749), Sant_2712; 2,3-bisphosphoglycerate-dependent phosphoglycerate mutase: gpmB (Sant_3415).
  Formate => CO2. Formate + NAD+ <=> H+ + CO2 + NADH (R00519, EC 1.17.1.9). Catalysed by formate dehydrogenase: Sant_0197.
  Pyruvate => Phosphoenolpyruvate. ATP + Pyruvate + H2O <=> AMP + Phosphoenolpyruvate + Orthophosphate (R00199, EC 2.7.9.2). Catalysed by pyruvate, water dikinase: ppsA (Sant_2063).
  Formaldehyde => Formate. Formaldehyde + NAD+ + H2O <=> Formate + NADH + H+ (R00604, EC 1.2.1.46). Catalysed by glutathione-independent formaldehyde dehydrogenase: Sant_2326.
  S-(Hydroxymethyl)glutathione => S-Formylglutathione. S-(Hydroxymethyl)glutathione + NAD+ <=> S-Formylglutathione + NADH + H+ (R06983, EC 1.1.1.284). Catalysed by S-(hydroxymethyl)glutathione dehydrogenase / alcohol dehydrogenase: Sant_1424.
  S-Formylglutathione => Formate. S-Formylglutathione + H2O <=> Formate + Glutathione (R00527, EC 3.1.2.12). Catalysed by S-formylglutathione hydrolase: Sant_1423.

Modules complete in this genome
  Serine biosynthesis, glycerate-3P => serine (M00020)
  Formaldehyde assimilation, ribulose monophosphate pathway (M00345)
